Organism: Adhaeribacter aerolatus. Proteins placed by automatic annotation (unreviewed entries).

Member: ribonucleoside-diphosphate reductase (EC 1.17.4.1). Genes: nrdA (AAE02nite_32770, A0A512B0Y4)
  a 2'-deoxyribonucleoside 5'-diphosphate + [thioredoxin]-disulfide + H2O = a ribonucleoside 5'-diphosphate + [thioredoxin]-dithiol [RHEA:23252]
Other members. Genes: nrdB (AAE02nite_32760, A0A512B0Y9)

Pathway: DNA replication (genetic information processing) in Adhaeribacter aerolatus.
